AGORA2 Dorea longicatena ERR2221186: genome-scale metabolic model of Dorea longicatena ERR2221186 (version 2.01)
AGORA2 reconstructs the metabolism of human-associated microbes: drafts from KBase/ModelSEED refined with the DEMETER pipeline (Heinken et al. 2023, PMID 36658342).

The model has 1029 reactions, 954 metabolites and 699 genes. Metabolites by compartment: cytosol 858, extracellular space 96.

Subsystems (reactions, genes):
- Glycerophospholipid metabolism: 162, 23
- Exchange/demand reaction: 108, 110
- Transport, extracellular: 102, 104
- Fatty acid synthesis: 88, 7
- Cell wall biosynthesis: 44, 19
- Nucleotide interconversion: 35, 26
- Glycolysis/gluconeogenesis: 33, 38
- Vitamin B12 metabolism: 22, 13
- Valine, leucine, and isoleucine metabolism: 20, 11
- Folate metabolism: 20, 13
- Pyruvate metabolism: 18, 25
- Peptide metabolism: 18, 6
- Methionine and cysteine metabolism: 17, 19
- Glycine, serine, alanine, and threonine metabolism: 17, 21
- Pentose phosphate pathway: 16, 22
- Arginine and proline metabolism: 15, 22
- Ubiquinone and other terpenoid-quinone biosynthesis: 14, 1
- NAD metabolism: 14, 9
- Terpenoid backbone biosynthesis: 14, 12
- Aminosugar metabolism: 13, 15
- Pyrimidine synthesis: 12, 20
- Vitamin B6 metabolism: 11, 11
- Purine synthesis: 11, 9
- Starch and sucrose metabolism: 11, 11
- Histidine metabolism: 11, 11
- Phenylalanine metabolism: 11, 13
- Inositol phosphate metabolism: 10, 6
- Reactions with no subsystem: 10, 11
- Purine catabolism: 9, 6
- CoA synthesis: 9, 8
- Thiamine metabolism: 9, 13
- Vitamin B2 metabolism: 9, 10
- Citric acid cycle: 9, 6
- Plant polysaccharide degradation: 8, 4
- Alanine and aspartate metabolism: 7, 8
- Glyoxylate and dicarboxylate metabolism: 7, 11
- Pyrimidine catabolism: 6, 7
- Tryptophan metabolism: 5, 2
- Fructose and mannose metabolism: 5, 5
- Galactose metabolism: 5, 12
- Glutamate metabolism: 5, 9
- Lysine metabolism: 4, 4
- Propanoate metabolism: 4, 7
- Beta-alanine metabolism: 4, 2
- Urea cycle: 4, 3
- Nucleotide salvage pathway: 4, 3
- Pentose and glucuronate interconversions: 4, 3
- Cholesterol metabolism: 4, 4
- Unassigned: 4, 4
- Butanoate metabolism: 3, 2
- Biotin metabolism: 3, 5
- Tyrosine metabolism: 3, 5
- Fatty acid oxidation: 2, 3
- Nucleotide sugar metabolism: 2, 3
- ROS detoxification: 2, 4
- Glutathione metabolism: 1, 6
- Benzoate degradation: 1, 6
- Heme synthesis: 1, 1
- tRNA Charging: 1, 1
- Tetrahydrobiopterin metabolism: 1, 1
- Squalene and cholesterol synthesis: 1, 1
- Oxidative phosphorylation: 1, 1
- Lipoate metabolism: 1, 1
- Selenoamino acid metabolism: 1, 1
- Naphthalene degradation: 1, 1
- Lipopolysaccharide biosynthesis: 1, 2
- Sulfur metabolism: 1, 2